Trehalose degradation II

Organism: Citrus clementina
Source: Plant Reactome R-CCL-1119601; GO: trehalose catabolic process (GO:0005993)

Inferred computationally, by protein orthology, from the curated rice pathway; names of forms and residue numbers follow that pathway's proteins.

Parent pathway: Carbohydrate metabolism

Steps in order:

Reaction 1: alpha,alpha-trehalase
H2O + alpha,alpha'-trehalose -> 2 beta-D-glucose
Location: cytosol
Catalyst: Homologues of trehalase (LOC_OS10G37660), alpha,alpha-trehalase activity (EC 3.2.1.28)
Where:
  beta-D-glucose = D-glucopyranose
  Homologues of trehalase (LOC_OS10G37660) = any of LOC18043087, CICLE_v100333061mg, LOC18046833
Leads to: step 2

Reaction 2: Glucokinase
beta-D-glucose + ATP -> beta-D-glucose-6-phosphate + ADP + H+
Location: cytosol
Catalyst: glucokinase, glucokinase activity (EC 2.7.1.2)
Where:
  glucokinase = any of LOC18050513, LOC18041600

Genes (5): CICLE_v100333061mg, LOC18041600, LOC18043087, LOC18046833, LOC18050513